Organism: Rattus norvegicus (translated from human by orthology)

Regulation collected from pathway and interaction resources:
1. Signalling regulators without a cited paper, each activates [this gene product]: Cdc42bpa, Ppp1r12a, Rock1, Rock2 [Wang]
2. Yy1 represses transcription of [this gene product] [ExTRI, NTNU.Curated; PMID 12754214, 15367688, 15567155]
3. A0A0G2JSI8 regulates transcription of [this gene product] [HTRIdb; PMID 20610535]
4. Binding partners, no direction known: D4A2D8 [HPRD, SPIKE; PMID 15231747, 17145710]

Target: Myh13
Identifier: A0A8I6AIQ9